TRNA-queuosine biosynthesis in Zophobihabitans entericus

Class: tRNA modification. Proteins placed by automatic annotation (unreviewed entries).

Member: preQ1 synthase (EC 1.7.1.13). Genes: queF (IPMB12_05410, A0A6G9IBS2)
  7-aminomethyl-7-carbaguanine + 2 NADP(+) = 7-cyano-7-carbaguanine + 2 NADPH + 3 H(+) [RHEA:13409]
Member: tRNA-guanosine(34) preQ1 transglycosylase (EC 2.4.2.29). Genes: tgt (IPMB12_00245, A0A6G9I7R4)
  7-aminomethyl-7-carbaguanine + guanosine(34) in tRNA = 7-aminomethyl-7-carbaguanosine(34) in tRNA + guanine [RHEA:24104]
Member: S-adenosylmethionine:tRNA ribosyltransferase-isomerase (EC 2.4.99.17). Genes: queA (IPMB12_00255, A0A6G9I8R3)
  7-aminomethyl-7-carbaguanosine(34) in tRNA + S-adenosyl-L-methionine = epoxyqueuosine(34) in tRNA + adenine + L-methionine + 2 H(+) [RHEA:32155]
Member: epoxyqueuosine reductase (EC 1.17.99.6). Genes: queG (IPMB12_07610, A0A6G9IDX7)
  epoxyqueuosine(34) in tRNA + AH2 = queuosine(34) in tRNA + A + H2O [RHEA:32159]
